Clusters of the STRING functional association network
Organism: Methyloversatilis discipulorum

Mixed, incl. PLD-like domain, and Phosphatidic acid metabolic process: GCA_000527135_01866, GCA_000527135_01867, GCA_000527135_01869, GCA_000527135_01871, GCA_000527135_01872, GCA_000527135_02346
Mixed, incl. Peptidase family S49, and Protein of unknown function (DUF3106): GCA_000527135_00353, GCA_000527135_01935, GCA_000527135_01936, GCA_000527135_01937, GCA_000527135_01938, GCA_000527135_02307
Mostly uncharacterized, incl. Polymer-forming cytoskeletal, and L,D-transpeptidase catalytic domain: GCA_000527135_00083, GCA_000527135_00084, GCA_000527135_00087, GCA_000527135_00088, GCA_000527135_01819, GCA_000527135_01820, GCA_000527135_02642, GCA_000527135_02647, GCA_000527135_03077, GCA_000527135_03183, GCA_000527135_03184, GCA_000527135_03185
Mixed, incl. L,D-transpeptidase catalytic domain, and Domain of unknown function (DUF4440): GCA_000527135_00083, GCA_000527135_00084, GCA_000527135_00087, GCA_000527135_00088, GCA_000527135_02642, GCA_000527135_02647, GCA_000527135_03077
Mixed, incl. Polymer-forming cytoskeletal, and Peptidase family M23: GCA_000527135_01819, GCA_000527135_01820, GCA_000527135_03183, GCA_000527135_03184, GCA_000527135_03185
Mixed, incl. Protein of unknown function (DUF502), and Putative regulatory protein: GCA_000527135_01237, GCA_000527135_01238, GCA_000527135_02365, GCA_000527135_02366, GCA_000527135_03158, GCA_000527135_03159, GCA_000527135_03160, GCA_000527135_03162, GCA_000527135_03163, GCA_000527135_03167, GCA_000527135_03168
Mixed, incl. Protein of unknown function (DUF502), and Putative regulatory protein: GCA_000527135_03158, GCA_000527135_03159, GCA_000527135_03160, GCA_000527135_03162, GCA_000527135_03163
Mostly uncharacterized, incl. Helix_turn_helix, arabinose operon control protein, and YCII-related domain: GCA_000527135_00042, GCA_000527135_00043, GCA_000527135_00044, GCA_000527135_00533, GCA_000527135_00763, GCA_000527135_00764, GCA_000527135_00765, GCA_000527135_01016, GCA_000527135_01017, GCA_000527135_01018, GCA_000527135_01019, GCA_000527135_01020, GCA_000527135_01021, GCA_000527135_01022, GCA_000527135_01046, GCA_000527135_01047, GCA_000527135_01191, GCA_000527135_01193, GCA_000527135_01235, GCA_000527135_01254, GCA_000527135_01697, GCA_000527135_01698, GCA_000527135_01699, GCA_000527135_01700, GCA_000527135_02105, GCA_000527135_02218, GCA_000527135_02219, GCA_000527135_02234, GCA_000527135_02235, GCA_000527135_02262, GCA_000527135_02263, GCA_000527135_02264, GCA_000527135_02265, GCA_000527135_02266, GCA_000527135_02268, GCA_000527135_02269, GCA_000527135_02270, GCA_000527135_02511, GCA_000527135_02512, GCA_000527135_02513, GCA_000527135_02514, GCA_000527135_02709, GCA_000527135_02849, GCA_000527135_02850, GCA_000527135_02852, GCA_000527135_03040, GCA_000527135_03204, GCA_000527135_03205, GCA_000527135_03207, GCA_000527135_03318, GCA_000527135_03319, GCA_000527135_03606, GCA_000527135_03607, GCA_000527135_03608, GCA_000527135_03609, GCA_000527135_03966, GCA_000527135_03968, GCA_000527135_03969, GCA_000527135_03970
Mostly uncharacterized, incl. Flavin reductase like domain, and Methyltransferase domain: GCA_000527135_00042, GCA_000527135_00043, GCA_000527135_00044, GCA_000527135_00533, GCA_000527135_01016, GCA_000527135_01017, GCA_000527135_01018, GCA_000527135_01019, GCA_000527135_01020, GCA_000527135_01021, GCA_000527135_01022, GCA_000527135_01191, GCA_000527135_01193, GCA_000527135_01254, GCA_000527135_02105, GCA_000527135_02262, GCA_000527135_02263, GCA_000527135_02264, GCA_000527135_02265, GCA_000527135_02266, GCA_000527135_02268, GCA_000527135_02269, GCA_000527135_02270, GCA_000527135_02709, GCA_000527135_02852, GCA_000527135_03204, GCA_000527135_03205, GCA_000527135_03207, GCA_000527135_03318, GCA_000527135_03319, GCA_000527135_03966, GCA_000527135_03968, GCA_000527135_03969, GCA_000527135_03970
Mostly uncharacterized, incl. Flavin reductase like domain, and Iron import into cell: GCA_000527135_01191, GCA_000527135_01193, GCA_000527135_02105, GCA_000527135_02262, GCA_000527135_02263, GCA_000527135_02264, GCA_000527135_02265, GCA_000527135_02266, GCA_000527135_02268, GCA_000527135_02269, GCA_000527135_02270, GCA_000527135_02852, GCA_000527135_03204, GCA_000527135_03205, GCA_000527135_03207, GCA_000527135_03318, GCA_000527135_03319
Mixed, incl. Flavin reductase like domain, and Luciferase-like monooxygenase: GCA_000527135_01193, GCA_000527135_02852, GCA_000527135_03204, GCA_000527135_03205, GCA_000527135_03207
Mixed, incl. Protein tetramerization, and Enoyl-(Acyl carrier protein) reductase: GCA_000527135_02262, GCA_000527135_02263, GCA_000527135_02264, GCA_000527135_02265, GCA_000527135_02266
Mixed, incl. Pyridoxamine 5-phosphate oxidase, and Bacterial regulatory proteins, tetR family: GCA_000527135_00042, GCA_000527135_00043, GCA_000527135_00044, GCA_000527135_00533, GCA_000527135_01016, GCA_000527135_01017, GCA_000527135_01018, GCA_000527135_01019, GCA_000527135_01020, GCA_000527135_01021, GCA_000527135_01022, GCA_000527135_01254, GCA_000527135_02709, GCA_000527135_03966, GCA_000527135_03968, GCA_000527135_03969, GCA_000527135_03970
Mixed, incl. Pyridoxamine 5-phosphate oxidase, and Bacterial regulatory proteins, tetR family: GCA_000527135_00042, GCA_000527135_00043, GCA_000527135_00044, GCA_000527135_01016, GCA_000527135_01017, GCA_000527135_01018, GCA_000527135_01019, GCA_000527135_01020, GCA_000527135_01021, GCA_000527135_01022, GCA_000527135_01254, GCA_000527135_02709
Mixed, incl. DinB superfamily, and Nitric oxide dioxygenase activity: GCA_000527135_01018, GCA_000527135_01019, GCA_000527135_01020, GCA_000527135_01021, GCA_000527135_01022
Mixed, incl. SnoaL-like domain, and NADH:flavin oxidoreductase / NADH oxidase family: GCA_000527135_00042, GCA_000527135_00043, GCA_000527135_00044, GCA_000527135_01254, GCA_000527135_02709
Mixed, incl. Endoribonuclease L-PSP, and Response to acid chemical: GCA_000527135_00533, GCA_000527135_03966, GCA_000527135_03968, GCA_000527135_03969, GCA_000527135_03970
Mixed, incl. Helix_turn_helix, arabinose operon control protein, and YCII-related domain: GCA_000527135_00763, GCA_000527135_00764, GCA_000527135_00765, GCA_000527135_01046, GCA_000527135_01047, GCA_000527135_01235, GCA_000527135_01697, GCA_000527135_01698, GCA_000527135_01699, GCA_000527135_01700, GCA_000527135_02218, GCA_000527135_02219, GCA_000527135_02234, GCA_000527135_02235, GCA_000527135_02511, GCA_000527135_02512, GCA_000527135_02513, GCA_000527135_02514, GCA_000527135_02849, GCA_000527135_02850, GCA_000527135_03040, GCA_000527135_03606, GCA_000527135_03607, GCA_000527135_03608, GCA_000527135_03609
Mixed, incl. Helix_turn_helix, arabinose operon control protein, and EamA-like transporter family: GCA_000527135_01046, GCA_000527135_01047, GCA_000527135_01235, GCA_000527135_01697, GCA_000527135_01698, GCA_000527135_01699, GCA_000527135_01700, GCA_000527135_02511, GCA_000527135_02512, GCA_000527135_02513, GCA_000527135_02514, GCA_000527135_02849, GCA_000527135_02850, GCA_000527135_03040
Mixed, incl. Helix_turn_helix, arabinose operon control protein, and Sigma-70, region 4: GCA_000527135_01235, GCA_000527135_02511, GCA_000527135_02512, GCA_000527135_02513, GCA_000527135_02514, GCA_000527135_03040
Helix_turn_helix, cAMP Regulatory protein, and Sigma-70 region 3: GCA_000527135_00090, GCA_000527135_00222, GCA_000527135_00824, GCA_000527135_01862, GCA_000527135_02294
Mixed, incl. YCII-related domain, and Sigma-70, region 4: GCA_000527135_00763, GCA_000527135_00764, GCA_000527135_00765, GCA_000527135_02218, GCA_000527135_02219, GCA_000527135_02234, GCA_000527135_02235
Mixed, incl. Phosphoric ester hydrolase activity, and Nucleoside phosphate catabolic process: GCA_000527135_00040, GCA_000527135_00041, GCA_000527135_00283, GCA_000527135_00284, GCA_000527135_00289, GCA_000527135_00409, GCA_000527135_00411, GCA_000527135_00412, GCA_000527135_00415, GCA_000527135_00416, GCA_000527135_00676, GCA_000527135_01198, GCA_000527135_01199, GCA_000527135_01200, GCA_000527135_01201, GCA_000527135_01202, GCA_000527135_01223, GCA_000527135_01449, GCA_000527135_01450, GCA_000527135_01848, GCA_000527135_01852, GCA_000527135_01853, GCA_000527135_01854, GCA_000527135_01855, GCA_000527135_01857, GCA_000527135_01953, GCA_000527135_02123, GCA_000527135_02296, GCA_000527135_02614, GCA_000527135_02615, GCA_000527135_02616, GCA_000527135_02678, GCA_000527135_03155, GCA_000527135_03241, GCA_000527135_03508
Mixed, incl. Cell-cell adhesion, and Esterase-like activity of phytase: GCA_000527135_00040, GCA_000527135_00041, GCA_000527135_00283, GCA_000527135_00284, GCA_000527135_00289, GCA_000527135_00676, GCA_000527135_01198, GCA_000527135_01199, GCA_000527135_01200, GCA_000527135_01201, GCA_000527135_01202, GCA_000527135_01449, GCA_000527135_01450, GCA_000527135_01848, GCA_000527135_01852, GCA_000527135_01853, GCA_000527135_01854, GCA_000527135_01855, GCA_000527135_01857, GCA_000527135_02123, GCA_000527135_02614, GCA_000527135_02615, GCA_000527135_02616, GCA_000527135_02678, GCA_000527135_03508
Mixed, incl. Cell-cell adhesion, and Bacterial protein of unknown function (DUF839): GCA_000527135_00040, GCA_000527135_00041, GCA_000527135_00283, GCA_000527135_00284, GCA_000527135_00289, GCA_000527135_01848, GCA_000527135_01852, GCA_000527135_01853, GCA_000527135_01854, GCA_000527135_01855, GCA_000527135_01857, GCA_000527135_02123, GCA_000527135_02614, GCA_000527135_02615, GCA_000527135_02616
Cell-cell adhesion, and Dephosphorylation: GCA_000527135_00040, GCA_000527135_00041, GCA_000527135_00283, GCA_000527135_02614, GCA_000527135_02615, GCA_000527135_02616
Esterase-like activity of phytase, and Endonuclease/Exonuclease/phosphatase family: GCA_000527135_01852, GCA_000527135_01853, GCA_000527135_01854, GCA_000527135_01855, GCA_000527135_01857
Mixed, incl. Bacterial extracellular solute-binding protein, and Vitamin B6 metabolism: GCA_000527135_01198, GCA_000527135_01199, GCA_000527135_01200, GCA_000527135_01201, GCA_000527135_02678
Mixed, incl. Nucleoside triphosphate catabolic process, and Site of DNA damage: GCA_000527135_00409, GCA_000527135_00411, GCA_000527135_00412, GCA_000527135_00415, GCA_000527135_00416, GCA_000527135_01223, GCA_000527135_01953, GCA_000527135_02296, GCA_000527135_03155, GCA_000527135_03241
Mixed, incl. Site of DNA damage, and Diacylglycerol kinase catalytic domain: GCA_000527135_00409, GCA_000527135_00411, GCA_000527135_00412, GCA_000527135_00415, GCA_000527135_00416
Mixed, incl. Stress response, and Redox-active center: GCA_000527135_00028, GCA_000527135_00095, GCA_000527135_00096, GCA_000527135_00097, GCA_000527135_00101, GCA_000527135_00105, GCA_000527135_00221, GCA_000527135_00389, GCA_000527135_00518, GCA_000527135_00581, GCA_000527135_00746, GCA_000527135_00747, GCA_000527135_00886, GCA_000527135_01251, GCA_000527135_01401, GCA_000527135_01402, GCA_000527135_01417, GCA_000527135_01659, GCA_000527135_01888, GCA_000527135_02070, GCA_000527135_02181, GCA_000527135_02183, GCA_000527135_02324, GCA_000527135_02339, GCA_000527135_02447, GCA_000527135_02589, GCA_000527135_02590, GCA_000527135_02962, GCA_000527135_03157, GCA_000527135_03229, GCA_000527135_03420, GCA_000527135_03421, GCA_000527135_03511, GCA_000527135_03766, GCA_000527135_03767, GCA_000527135_03768
Mixed, incl. Purine nucleotide catabolic process, and Haloacid dehalogenase-like hydrolase: GCA_000527135_01223, GCA_000527135_01953, GCA_000527135_02296, GCA_000527135_03155, GCA_000527135_03241
Mixed, incl. Peroxidase activity, and AAA domain: GCA_000527135_00099, GCA_000527135_00262, GCA_000527135_00343, GCA_000527135_00344, GCA_000527135_00345, GCA_000527135_00346, GCA_000527135_00467, GCA_000527135_00468, GCA_000527135_00534, GCA_000527135_00535, GCA_000527135_00536, GCA_000527135_00537, GCA_000527135_00539, GCA_000527135_01045, GCA_000527135_03179
Mixed, incl. AAA domain, and Helix_turn_helix multiple antibiotic resistance protein: GCA_000527135_00534, GCA_000527135_00535, GCA_000527135_00536, GCA_000527135_00537, GCA_000527135_00539, GCA_000527135_01045
Stress response, and Protein folding chaperone: GCA_000527135_00095, GCA_000527135_00096, GCA_000527135_00097, GCA_000527135_00101, GCA_000527135_00389, GCA_000527135_00581, GCA_000527135_01659, GCA_000527135_02447, GCA_000527135_02589, GCA_000527135_02590, GCA_000527135_02962, GCA_000527135_03157, GCA_000527135_03229, GCA_000527135_03420, GCA_000527135_03421, GCA_000527135_03766, GCA_000527135_03767, GCA_000527135_03768
Mixed, incl. PP-loop family, and AhpC/TSA family: GCA_000527135_00262, GCA_000527135_00343, GCA_000527135_00344, GCA_000527135_00345, GCA_000527135_00346, GCA_000527135_00467, GCA_000527135_00468
Mixed, incl. Nitrogen fixation, and Regulation of nitrogen utilization: GCA_000527135_00014, GCA_000527135_00219, GCA_000527135_00452, GCA_000527135_00723, GCA_000527135_01691, GCA_000527135_01692, GCA_000527135_01693, GCA_000527135_02929, GCA_000527135_02930, GCA_000527135_03058, GCA_000527135_03267, GCA_000527135_03324, GCA_000527135_03325, GCA_000527135_03326, GCA_000527135_03328, GCA_000527135_03330, GCA_000527135_03331, GCA_000527135_03332, GCA_000527135_03333, GCA_000527135_03334, GCA_000527135_03335, GCA_000527135_03337, GCA_000527135_03338, GCA_000527135_03340, GCA_000527135_03342, GCA_000527135_03343, GCA_000527135_03346, GCA_000527135_03347, GCA_000527135_03348, GCA_000527135_03349, GCA_000527135_03350, GCA_000527135_03351, GCA_000527135_03352, GCA_000527135_03354, GCA_000527135_03355, GCA_000527135_03356, GCA_000527135_03357, GCA_000527135_03358, GCA_000527135_03359, GCA_000527135_03360, GCA_000527135_03363, GCA_000527135_03367, GCA_000527135_03369, GCA_000527135_03370, GCA_000527135_03372, GCA_000527135_03386
Mixed, incl. Nitrogen fixation, and Regulation of nitrogen utilization: GCA_000527135_00014, GCA_000527135_00219, GCA_000527135_00452, GCA_000527135_00723, GCA_000527135_01691, GCA_000527135_01692, GCA_000527135_01693, GCA_000527135_02929, GCA_000527135_02930, GCA_000527135_03058, GCA_000527135_03267, GCA_000527135_03328, GCA_000527135_03330, GCA_000527135_03331, GCA_000527135_03332, GCA_000527135_03333, GCA_000527135_03334, GCA_000527135_03335, GCA_000527135_03337, GCA_000527135_03338, GCA_000527135_03340, GCA_000527135_03346, GCA_000527135_03347, GCA_000527135_03348, GCA_000527135_03349, GCA_000527135_03350, GCA_000527135_03351, GCA_000527135_03352, GCA_000527135_03354, GCA_000527135_03355, GCA_000527135_03356, GCA_000527135_03357, GCA_000527135_03358, GCA_000527135_03359, GCA_000527135_03360, GCA_000527135_03363, GCA_000527135_03367, GCA_000527135_03369, GCA_000527135_03370, GCA_000527135_03372, GCA_000527135_03386
Mixed, incl. Nitrogen fixation, and Nitrogen fixation: GCA_000527135_03267, GCA_000527135_03328, GCA_000527135_03330, GCA_000527135_03331, GCA_000527135_03332, GCA_000527135_03333, GCA_000527135_03334, GCA_000527135_03335, GCA_000527135_03337, GCA_000527135_03338, GCA_000527135_03340, GCA_000527135_03346, GCA_000527135_03347, GCA_000527135_03348, GCA_000527135_03349, GCA_000527135_03350, GCA_000527135_03351, GCA_000527135_03356, GCA_000527135_03357, GCA_000527135_03358, GCA_000527135_03359, GCA_000527135_03360, GCA_000527135_03363, GCA_000527135_03367, GCA_000527135_03369, GCA_000527135_03370, GCA_000527135_03372, GCA_000527135_03386
Mixed, incl. Protein folding chaperone, and ATP-dependent peptidase activity: GCA_000527135_00095, GCA_000527135_00096, GCA_000527135_00097, GCA_000527135_00389, GCA_000527135_02447, GCA_000527135_02589, GCA_000527135_02590, GCA_000527135_03420, GCA_000527135_03421, GCA_000527135_03766, GCA_000527135_03767, GCA_000527135_03768
